Peptidoglycan biosynthesis in Vreelandella azerica

Class: Cell wall biogenesis. Proteins placed by automatic annotation (unreviewed entries).

Member: D-alanine--D-alanine ligase (EC 6.3.2.4). Genes: ddl (HLB35_02655, A0A7Y3TYG2)
  2 D-alanine + ATP = D-alanyl-D-alanine + ADP + phosphate + H(+) [RHEA:11224]
Member: UDP-N-acetylmuramate dehydrogenase (EC 1.3.1.98). Genes: murB (HLB35_02760, A0A7Y3TYH3)
  UDP-N-acetyl-alpha-D-muramate + NADP(+) = UDP-N-acetyl-3-O-(1-carboxyvinyl)-alpha-D-glucosamine + NADPH + H(+) [RHEA:12248]
Member: glutamate racemase (EC 5.1.1.3). Genes: murI (HLB35_01890, A0A7Y3TYA3)
  L-glutamate = D-glutamate [RHEA:12813]
Member: UDP-N-acetylmuramoyl-L-alanine--D-glutamate ligase (EC 6.3.2.9). Genes: murD (HLB35_02635, A0A7Y3TVA9)
  UDP-N-acetyl-alpha-D-muramoyl-L-alanine + D-glutamate + ATP = UDP-N-acetyl-alpha-D-muramoyl-L-alanyl-D-glutamate + ADP + phosphate + H(+) [RHEA:16429]
Member: UDP-N-acetylmuramoyl-L-alanyl-D-glutamate--2,6-diaminopimelate ligase (EC 6.3.2.13). Genes: murE (HLB35_02620, A0A7Y3XA88)
  UDP-N-acetyl-alpha-D-muramoyl-L-alanyl-D-glutamate + meso-2,6-diaminopimelate + ATP = UDP-N-acetyl-alpha-D-muramoyl-L-alanyl-gamma-D-glutamyl-meso-2,6-diaminopimelate + ADP + phosphate + H(+) [RHEA:23676]
Member: peptidoglycan glycosyltransferase (EC 2.4.99.28). Genes: ftsW (HLB35_02640, A0A7Y3TW02), HLB35_06570 (A0A7Y3TWV1), rodA (HLB35_11405, A0A7Y3TXY2), mtgA (HLB35_09920, A0A7Y3XB65)
  [GlcNAc-(1->4)-Mur2Ac(oyl-L-Ala-gamma-D-Glu-L-Lys-D-Ala-D-Ala)](n)-di-trans,octa-cis-undecaprenyl diphosphate + beta-D-GlcNAc-(1->4)-Mur2Ac(oyl-L-Ala-gamma-D-Glu-L-Lys-D-Ala-D-Ala)-di-trans,octa-cis-undecaprenyl diphosphate = [GlcNAc-(1->4)-Mur2Ac(oyl-L-Ala-gamma-D-Glu-L-Lys-D-Ala-D-Ala)](n+1)-di-trans,octa-cis-undecaprenyl diphosphate + di-trans,octa-cis-undecaprenyl diphosphate + H(+) [RHEA:23708]
Member: UDP-N-acetylmuramoyl-tripeptide--D-alanyl-D-alanine ligase (EC 6.3.2.10). Genes: murF (HLB35_02625, A0A7Y3XA41)
  D-alanyl-D-alanine + UDP-N-acetyl-alpha-D-muramoyl-L-alanyl-gamma-D-glutamyl-meso-2,6-diaminopimelate + ATP = UDP-N-acetyl-alpha-D-muramoyl-L-alanyl-gamma-D-glutamyl-meso-2,6-diaminopimeloyl-D-alanyl-D-alanine + ADP + phosphate + H(+) [RHEA:28374]
Other members. Genes: HLB35_10625 (A0A7Y3TXL0), HLB35_11390 (A0A7Y3TXT9), HLB35_01520 (A0A7Y3XA00), HLB35_11340 (A0A7Y3XBD2), HLB35_11350 (A0A7Y3XBG5)
